A KEGG organism pathway
Organism: Streptococcus sp. NPS 308 (Prokaryotes > Bacteria > Bacilli > Streptococcus)
The steps and any description are KEGG's general ones. This genome's genes are matched to them by orthology.

Reactions
  D-Fructose 6-phosphate <=> D-Mannose 6-phosphate. D-Mannose 6-phosphate <=> D-Fructose 6-phosphate (R00772, EC 5.3.1.8). Catalysed by mannose-6-phosphate isomerase: gmuF (SNAG_1362).
  D-Fructose => D-Fructose 6-phosphate. ATP + D-Fructose <=> ADP + D-Fructose 6-phosphate (R00760, EC 2.7.1.4). Catalysed by fructokinase: gmuE (SNAG_1497).
  D-Fructose 6-phosphate => D-Fructose 1,6-bisphosphate. ATP + D-Fructose 6-phosphate <=> ADP + D-Fructose 1,6-bisphosphate (R00756, EC 2.7.1.11). Catalysed by 6-phosphofructokinase 1: pfkA (SNAG_1149).
  D-Fructose 1,6-bisphosphate <=> D-Glyceraldehyde 3-phosphate. D-Fructose 1,6-bisphosphate <=> Glycerone phosphate + D-Glyceraldehyde 3-phosphate (R01068, EC 4.1.2.13). Catalysed by fructose-bisphosphate aldolase, class II: fba (SNAG_1398).
  D-Glyceraldehyde 3-phosphate <=> Glycerone phosphate (R01015, EC 5.3.1.1). Catalysed by triosephosphate isomerase (TIM): tpiA (SNAG_1421).
  D-Fructose 1-phosphate <=> Glycerone phosphate + D-Glyceraldehyde (R02568, EC 4.1.2.13). Catalysed by fructose-bisphosphate aldolase, class II: fba.
  D-Fructose 1-phosphate => D-Fructose 1,6-bisphosphate. ATP + D-Fructose 1-phosphate <=> ADP + D-Fructose 1,6-bisphosphate (R13203, EC 2.7.1.56). Catalysed by 1-phosphofructokinase: lacC_2 (SNAG_1292).
  D-Fructose => D-Fructose 1-phosphate. Protein N(pi)-phospho-L-histidine + D-Fructose <=> Protein histidine + D-Fructose 1-phosphate (R03232, EC 2.7.1.202). Catalysed by fructose PTS system EIIBC or EIIC component: fruA_2 (SNAG_1291).
  D-Mannose => D-Mannose 6-phosphate. Protein N(pi)-phospho-L-histidine + D-Mannose <=> Protein histidine + D-Mannose 6-phosphate (R02630, EC 2.7.1.191). Catalysed by mannose PTS system EIIA component: manX_1 (SNAG_0116); mannose PTS system EIIAB component: manX_2 (SNAG_0289); mannose PTS system EIIC component: agaC (SNAG_0114), manY (SNAG_0288); mannose PTS system EIID component: manZ_1 (SNAG_0115), manZ_2 (SNAG_0287).

This pathway is Fructose and mannose metabolism - Streptococcus sp. NPS 308.
KEGG pathway strn00051
Class: Metabolism > Carbohydrate metabolism
